AMP biosynthesis via de novo pathway in Pedobacter frigoris

Class: Purine metabolism. Proteins placed by automatic annotation (unreviewed entries).

Sub-pathway: AMP from IMP
Step 1 of 2: adenylosuccinate synthase (EC 6.3.4.4). Genes: purA (FA047_18100, A0A4U1CCH6)
  IMP + L-aspartate + GTP = N(6)-(1,2-dicarboxyethyl)-AMP + GDP + phosphate + 2 H(+) [RHEA:15753]
Step 2 of 2: adenylosuccinate lyase (EC 4.3.2.2). Genes: purB (FA047_12460, A0A4V5NZA4)
  N(6)-(1,2-dicarboxyethyl)-AMP = fumarate + AMP [RHEA:16853]
  (2S)-2-[5-amino-1-(5-phospho-beta-D-ribosyl)imidazole-4-carboxamido]succinate = 5-amino-1-(5-phospho-beta-D-ribosyl)imidazole-4-carboxamide + fumarate [RHEA:23920]
